Paracoccus marcusii CP157
=========================

Carbohydrate-active enzymes of this genome, by CAZy family (locus or protein name [GenBank protein]).
Taxonomy ID: 59779
Lineage: cellular organisms; Bacteria; Pseudomonadati; Pseudomonadota; Alphaproteobacteria; Rhodobacterales; Paracoccaceae; Paracoccus
Glycoside Hydrolases (GH) in 32 proteins; GlycosylTransferases (GT) in 70 proteins; Carbohydrate Esterases (CE) in 3 proteins; Carbohydrate-Binding Modules (CBM) in 7 proteins

GH1
  CP157_02358 (BglA) [QXI64587.1]
GH2
  CP157_03404 (Lacz_2) (fragment) [QXI65614.1]
GH3
  CP157_02535 (NagZ) [QXI64760.1]
GH13
  CP157_03141 (Glge1) [QXI65352.1]
  CP157_02979 (AmS) [QXI65196.1]
  CP157_02984 (MalL) [QXI65201.1]
  CP157_03357 (TreY) [QXI65567.1]
  CP157_03090 (TreC) [QXI65301.1]
  CP157_03142 (TreS) [QXI65353.1]
GH15
  CP157_03163 [QXI65374.1]
GH16
  CP157_03911 (ExoK) [QXI66119.1]
  CP157_02779 (Cya_4) (fragment) [QXI64998.1]
  CP157_02775 (fragment) [QXI64994.1]
GH23
  CP157_01952 (Slt_1) [QXI64207.1]
  CP157_02619 (Slt_2) [QXI64843.1]
  CP157_03841 (Mltf_3) [QXI66049.1]
  CP157_03836 (MltD) [QXI66044.1]
  CP157_01951 [QXI64206.1]
  CP157_02826 (Mltf_1) [QXI65045.1]
GH25
  CP157_00890 (AcM) [QXI63182.1]
GH36
  CP157_03395 (RafA) [QXI65605.1]
GH77
  CP157_03144 (MalQ) [QXI65355.1]
GH103
  CP157_02934 (MltB) [QXI65152.1]
GH108
  CP157_01560 [QXI63834.1]
GH186
  CP157_02412 (MdoG) [QXI64639.1]
GHnc
  CP157_00259 [QXI62593.1]
GT1
  CP157_03127 (CrtX) [QXI65338.1]
  CP157_01231 [QXI63513.1]
GT2
  CP157_03478 (WbbL) [QXI65686.1]
  CP157_03498 [QXI65706.1]
  CP157_03745 (Epse_1) [QXI65953.1]
  CP157_03910 (Epse_2) [QXI66118.1]
  CP157_00026 [QXI62366.1]
  CP157_00907 [QXI63199.1]
  CP157_02890 (WfgD) [QXI65109.1]
  CP157_03943 (EpsH) [QXI66151.1]
  CP157_00032 [QXI62372.1]
  CP157_02179 (AcsaB) [QXI64425.1]
  CP157_02413 (OpgH) [QXI64640.1]
  CP157_03919 [QXI66127.1]
  CP157_03920 [QXI66128.1]
  CP157_00302 [QXI62628.1]
  CP157_03053 (Arnc_1) [QXI65266.1]
  CP157_03930 (HyaD) [QXI66138.1]
  CP157_03481 (MftF) [QXI65689.1]
  CP157_03606 (Arnc_2) [QXI65814.1]
  CP157_03929 (PglI) [QXI66137.1]
  CP157_03935 (EpsJ) [QXI66143.1]
  CP157_03946 [QXI66154.1]
  CP157_03488 [QXI65696.1]
GT2+GT4+GT4
  CP157_03561 [QXI65769.1]
GT2+GTnc
  CP157_03560 [QXI65768.1]
GT4
  CP157_02371 (PimA) [QXI64600.1]
  CP157_01229 [QXI63511.1]
  CP157_03500 (Ss2) [QXI65708.1]
  CP157_00294 (Iolg_1) [QXI62620.1]
  CP157_00128 (PimB) [QXI62468.1]
  CP157_03468 (KanE) [QXI65676.1]
  CP157_00295 (GlF) [QXI62621.1]
  CP157_02145 (Msha_3) [QXI64392.1]
  CP157_01230 (Msha_1) [QXI63512.1]
  CP157_03486 (GlgM) [QXI65694.1]
  CP157_03948 (PglH) [QXI66156.1]
  CP157_00027 (Bsha_1) [QXI62367.1]
  CP157_03485 (Bsha_3) [QXI65693.1]
  CP157_01343 (Msha_2) [QXI63623.1]
  CP157_03497 [QXI65705.1]
GT4+GH1
  CP157_00292 (Bsha_2) [QXI62618.1]
GT5
  CP157_02981 (Glga1) [QXI65198.1]
GT8
  CP157_00888 [QXI63180.1]
GT14
  CP157_00172 [QXI62509.1]
  CP157_02565 [QXI64790.1]
GT19
  CP157_01659 (LpxB) [QXI63927.1]
GT20
  CP157_02996 (OtsA) [QXI65213.1]
GT25
  CP157_03302 [QXI65512.1]
GT26
  CP157_03470 (WecG) [QXI65678.1]
GT28
  CP157_02089 (Murg_1) [QXI64338.1]
GT30
  CP157_00489 (Waaa_1) [QXI62805.1]
  CP157_02408 (Waaa_2) [QXI64635.1]
GT35
  CP157_02978 (MalP) [QXI65195.1]
GT51
  CP157_01891 (MrcA) [QXI64147.1]
  CP157_00324 (MtgA) [QXI62649.1]
  CP157_02753 (PbpG) [QXI64972.1]
GT107+GT107
  CP157_02261 (fragment) [QXI64493.1]
GT119
  CP157_02508 (MrdB) [QXI64734.1]
  CP157_02090 (FtsW) [QXI64339.1]
GTnc
  CP157_03921 [QXI66129.1]
  CP157_03471 (Gtf1) [QXI65679.1]
  CP157_02863 (fragment) [QXI65082.1]
  CP157_03928 [QXI66136.1]
  CP157_00170 [QXI62507.1]
  CP157_00313 [QXI62639.1]
  CP157_02259 [QXI64491.1]
  CP157_03499 (Murg_2) [QXI65707.1]
CE4
  CP157_01399 (UaO) [QXI63674.1]
CE9
  CP157_00315 (NagA) [QXI62641.1]
CE11
  CP157_02080 (LpxC) [QXI64329.1]
CBM48+GH13
  CP157_03359 (Glgx_2) [QXI65569.1]
  CP157_03356 (TreZ) [QXI65566.1]
  CP157_02980 (Glgx_1) [QXI65197.1]
  CP157_03143 (Glgb_2) [QXI65354.1]
  CP157_02983 (Glgb_1) [QXI65200.1]
CBM50
  CP157_00391 [QXI62716.1]
  CP157_02403 (NlpD) [QXI64631.1]